Cysteine and methionine metabolism in Acinetobacter colistiniresistens
Subsystem of 1217696.3 (emmamglass/ProbioticsAndWomensHealth), a genome-scale metabolic model of Acinetobacter colistiniresistens. It holds 29 reactions and 29 genes.
The model file names no subsystems; reactions are grouped by the subsystem or pathway that their identifiers have in BiGG, VMH, KEGG or MetaCyc, so a group may be only a fragment of its pathway.
The model names genes by KEGG entries, such as ads:FPL17_14800. These are probably homologs, not this organism's own genes.

reaction | equation | compartment | EC | gene rule | PMID
3-Mercaptopyruvate:cyanide sulfurtransferase | Mercaptopyruvate + Sulfite <-> Pyruvate + H2S2O3 | cytosol | 2.8.1.2 | ads:FPL17_14800 | -
L-Cystine L-Cysteine-Lyase (Deaminating) | L-Cystine + H2O <-> Thiocysteine + NH3 + Pyruvate | cytosol | 4.4.1.1, 4.4.1.8 | ads:FPL17_16440 | -
O3-Acetyl-L-serine acetate-lyase (adding hydrogen sulfide) | H2S2O3 + O-Acetyl-L-serine <-> S-sulfocysteine + Acetate + H+ | cytosol | 2.5.1.47, 2.5.1.48 | ads:FPL17_11280 | -
Homoserine O-Succinyltransferase | L-Homoserine + Succinyl-CoA -> O-Succinyl-L-homoserine + CoA | cytosol | 2.3.1.46 | pbas:SMSP2_01647 or meye:TL18_05865 or ads:FPL17_16845 | -
Acetyl-CoA:L-homoserine O-acetyltransferase | Acetyl-CoA + L-Homoserine -> CoA + O-Acetyl-L-homoserine | cytosol | 2.3.1.31 | pbas:SMSP2_01647 or meye:TL18_05865 or ads:FPL17_16845 | -
O-Acetyl-L-Homoserine:Hydrogen Sulfide S-(3-Amino-3-Carboxypropyl)Transferase | O-Acetyl-L-homoserine + H2S -> Homocysteine + Acetate | cytosol | 2.5.1.49, 4.2.99.10 | ads:FPL17_15730 | -
ADENOSYLHOMOCYSTEINASE-RXN | H2O + S-Adenosyl-homocysteine <-> Homocysteine + Adenosine | cytosol | 3.3.1.1 | ads:FPL17_08030 | -
5-Methyltetrahydrofolate:L-homocysteine S-methyltransferase | Homocysteine + 5-Methyltetrahydrofolate <-> L-Methionine + Tetrahydrofolate | cytosol | 2.1.1.13 | daa:AKL17_2636 or ads:FPL17_08570 | -
L-Methionine methanethiol-lyase (deaminating) | L-Methionine + H2O -> MTTL + NH3 + 2-Oxobutyrate | cytosol | 4.4.1.11 | cbi:CLJ_B0032 | -
Methionine Adenosyltransferase | H2O + ATP + L-Methionine -> Phosphate + PPi + S-Adenosyl-L-methionine + H+ | cytosol | 2.5.1.6 | ads:FPL17_06865 | -
DNA (cytosine-5-)-methyltransferase | DNA cytosine + S-Adenosyl-L-methionine <-> DNA 5-methylcytosine + S-Adenosyl-homocysteine + H+ | cytosol | 2.1.1.37 | dsw:QR90_05065 or plh:VT85_23895 | -
S-Adenosyl-L-homocysteine homocysteinylribohydrolase | H2O + S-Adenosyl-homocysteine <-> S-Ribosylhomocysteine + Adenine | cytosol | 3.2.2.9 | ads:FPL17_14110 | -
5'-methylthioadenosine nucleosidase | 5-Methylthioadenosine + H2O <-> 5-Methylthio-D-ribose + Adenine | cytosol | 3.2.2.16, 3.2.2.9 | ads:FPL17_14110 | -
S-Methyl-5'-Thioadenosine:Phosphate S-Methyl-5-Thio-Alpha-D-Ribosyl-Transferase | methylthioribose-1-phosphate + Adenine -> Phosphate + 5-Methylthioadenosine | cytosol | 2.4.2.28 | thef:E1B22_09150 | -
Putrescine Aminopropyltransferase | S-Adenosylmethioninamine + Putrescine <-> Spermidine + H+ + 5-Methylthioadenosine | cytosol | 2.5.1.16 | ppun:PP4_30960 | -
S-Adenosylmethioninamine:Spermidine 3-Aminopropyltransferase | Spermine + H+ + 5-Methylthioadenosine <-> Spermidine + S-Adenosylmethioninamine | cytosol | 2.5.1.16, 2.5.1.22 | ppun:PP4_30960 | -
2-keto-4-methylthiobutyrate transamination | 4-methylthio 2-oxobutyrate + L-Glutamate <-> 2-Oxoglutarate + L-Methionine | cytosol | 2.6.1.5, 2.6.1.57 | ads:FPL17_13835 | -
L-Cysteate:2-oxoglutarate aminotransferase | L-Cysteate + 2-Oxoglutarate <-> L-Glutamate + 3-Sulfopyruvate | cytosol | 2.6.1.1 | ads:FPL17_01245 | -
3-Sulfino-L-Alanine:2-Oxoglutarate Aminotransferase | 3-Sulfinoalanine + 2-Oxoglutarate <-> 3-Sulfinopyruvate + L-Glutamate | cytosol | 2.6.1.1 | ads:FPL17_01245 | -
CGT | L-Glutamate + Mercaptopyruvate <-> 2-Oxoglutarate + L-Cysteine | cytosol | 2.6.1.1, 2.6.1.3 | ads:FPL17_01245 | -
L-Cysteine Hydrogen-Sulfide-Lyase (Deaminating; Pyruvate-Forming) | H2O + L-Cysteine -> NH3 + Pyruvate + H+ + H2S | cytosol | 4.1.99.1, 4.4.1.1, 4.4.1.28 | ads:FPL17_16440 | -
Cysteine Synthase | H2S + O-Acetyl-L-serine -> Acetate + L-Cysteine | cytosol | 2.5.1.47, 2.5.1.65 | salo:EF888_15515 or pfla:Pflav_073950 or ads:FPL17_13300 | -
(R)-2-hydroxyacid:NAD+ oxidoreductase | (2R)-3-Sulfolactate + NAD <-> 3-Sulfopyruvate + NADH + H+ | cytosol | 1.1.1.272, 1.1.1.337 | ajn:BVL33_15025 | -
L-methionine:oxidized-thioredoxin S-oxidoreductase | H2O + L-Methionine + trdox <-> L-Methionine S-oxide + trdrd | cytosol | 1.8.4.13, 1.8.4.14 | ads:FPL17_11700 | -
5-Methyltetrahydropteroyltriglutamate---Homocysteine S-Methyltransferase | Homocysteine + 5-Methyltetrahydropteroyltri-L-glutamate -> L-Methionine + Tetrahydropteroyltri-L-glutamate | cytosol | 2.1.1.14 | ads:FPL17_10725 | -
Beta-cystathionase | (2R)-2-azaniumyl-4-{[(2R)-2-azaniumyl-2-carboxylatoethyl]sulfanyl}butanoate + H2O -> NH3 + Pyruvate + Homocysteine | cytosol | 4.4.1.8 | ads:FPL17_16440 | -
2-hydroxy-3-keto-5-methylthiopentenyl-1-phosphate phophatase | 2-Hydroxy-3-keto-5-methylthiopentenyl-1-phosphate + H2O -> 1,2-dihydroxy-3-keto-5-methylthiopentene + Phosphate | cytosol | 3.1.3.77, 3.1.3.87 | aber:BSR55_10425 | -
Serine Acetyltransferase | Acetyl-CoA + L-Serine <-> CoA + O-Acetyl-L-serine | cytosol | 2.3.1.30 | ads:FPL17_08670 or ads:FPL17_07165 | -
3-Sulfino-L-alanine 4-carboxy-lyase | 3-Sulfinoalanine + H+ <-> Sulfur dioxide + L-Alanine | cytosol | 4.1.1.12 | ads:FPL17_02705 | -